Organism: Carica papaya
Source: MapMan bin assignment (PLAZA 5.0)

Genes assigned to this bin (2):
- Cpa.g.sc182.13
- Cpa.g.sc197.19

MapMan bin: Lipid metabolism > lipid degradation > glycerol metabolism > NAD-dependent glycerol-3-phosphate dehydrogenase
Identifier: 5.7.4.3
Parent bin: Lipid metabolism > lipid degradation > glycerol metabolism
